Phosphonate and phosphinate metabolism - Burkholderia mallei NCTC 10247
KEGG pathway bmaz00440
Organism: Burkholderia mallei NCTC 10247 (Prokaryotes > Bacteria > Betaproteobacteria > Burkholderia)
Projected from a reference pathway through KEGG orthologs, so not all of it need apply to this organism.
Class: Metabolism > Metabolism of other amino acids

## Reactions
Phosphoenolpyruvate <=> 3-Phosphonopyruvate (R00661, EC 5.4.2.9). Catalysed by phosphoenolpyruvate phosphomutase: aepX (BM44_3974).
3-Phosphonopyruvate => Phosphonoacetaldehyde. 3-Phosphonopyruvate <=> Phosphonoacetaldehyde + CO2 (R04053, EC 4.1.1.82). Catalysed by phosphonopyruvate decarboxylase: aepY (BM44_3973).
Phosphonoacetaldehyde => Phosphonoacetate. Phosphonoacetaldehyde + NAD+ + H2O <=> Phosphonoacetate + NADH + H+ (R04251, EC 1.2.1.-). Catalysed by phosphonoacetaldehyde dehydrogenase: phnY (BM44_4872).
Phosphonoacetate => Acetate. Phosphonoacetate + H2O <=> Acetate + Orthophosphate (R00318, EC 3.11.1.2). Catalysed by phosphonoacetate hydrolase: phnA (BM44_4873).
Methylphosphonate => alpha-D-Ribose 1-methylphosphonate 5-triphosphate. ATP + Methylphosphonate <=> alpha-D-Ribose 1-methylphosphonate 5-triphosphate + Adenine (R10185, EC 2.7.8.37). Catalysed by alpha-D-ribose 1-methylphosphonate 5-triphosphate synthase subunit PhnL: phnL (BM44_723); alpha-D-ribose 1-methylphosphonate 5-triphosphate synthase subunit PhnI: BM44_726; alpha-D-ribose 1-methylphosphonate 5-triphosphate synthase subunit PhnH: phnH (BM44_727); alpha-D-ribose 1-methylphosphonate 5-triphosphate synthase subunit PhnG: phnG (BM44_728).
alpha-D-Ribose 1-methylphosphonate 5-triphosphate => alpha-D-Ribose 1-methylphosphonate 5-phosphate. alpha-D-Ribose 1-methylphosphonate 5-triphosphate + H2O <=> alpha-D-Ribose 1-methylphosphonate 5-phosphate + Diphosphate (R10186, EC 3.6.1.63). Catalysed by alpha-D-ribose 1-methylphosphonate 5-triphosphate diphosphatase: phnM (BM44_722).
alpha-D-Ribose 1-methylphosphonate 5-phosphate => Methane + alpha-D-Ribose 1,2-cyclic phosphate 5-phosphate. alpha-D-Ribose 1-methylphosphonate 5-phosphate + S-Adenosyl-L-methionine + Reduced acceptor <=> alpha-D-Ribose 1,2-cyclic phosphate 5-phosphate + Methane + L-Methionine + 5'-Deoxyadenosine + Acceptor (R10204, EC 4.7.1.1). Catalysed by alpha-D-ribose 1-methylphosphonate 5-phosphate C-P lyase: phnJ (BM44_725).
2-Aminoethylphosphonate => Phosphonoacetaldehyde. 2-Aminoethylphosphonate + Pyruvate <=> Phosphonoacetaldehyde + L-Alanine (R04152, EC 2.6.1.37). Catalysed by 2-aminoethylphosphonate-pyruvate transaminase: BM44_3972, phnW (BM44_4878).
